Propanoate degradation in Siculibacillus lacustris

Class: Organic acid metabolism. Proteins placed by automatic annotation (unreviewed entries).

Member: aconitate hydratase (EC 4.2.1.3); 2-methylisocitrate dehydratase (EC 4.2.1.99). Genes: EYW49_21885 (A0A4V2KSG5)
  citrate = D-threo-isocitrate [RHEA:10336]
  (2S,3R)-3-hydroxybutane-1,2,3-tricarboxylate = 2-methyl-cis-aconitate + H2O [RHEA:17941]
